L-leucine biosynthesis in Streptomyces abyssalis

Class: Amino-acid biosynthesis. Proteins placed by automatic annotation (unreviewed entries).

Sub-pathway: L-leucine from 3-methyl-2-oxobutanoate
Step 1 of 4: 2-isopropylmalate synthase (EC 2.3.3.13). Genes: leuA (AN215_17280, A0A1E7JK31)
  3-methyl-2-oxobutanoate + acetyl-CoA + H2O = (2S)-2-isopropylmalate + CoA + H(+) [RHEA:21524]
Step 2 of 4: 3-isopropylmalate dehydratase (EC 4.2.1.33). Genes: leuC (AN215_25980, A0A1E7JH77), leuD (AN215_25985, A0A1E7JH86)
  (2R,3S)-3-isopropylmalate = (2S)-2-isopropylmalate [RHEA:32287]
Step 3 of 4: 3-isopropylmalate dehydrogenase (EC 1.1.1.85). Genes: leuB (AN215_25825, A0A1E7JIS9)
  (2R,3S)-3-isopropylmalate + NAD(+) = 4-methyl-2-oxopentanoate + CO2 + NADH [RHEA:32271]
Step 4 of 4: branched-chain-amino-acid transaminase (EC 2.6.1.42). Genes: AN215_25830 (A0A1E7JH57)
  L-leucine + 2-oxoglutarate = 4-methyl-2-oxopentanoate + L-glutamate [RHEA:18321]
  L-isoleucine + 2-oxoglutarate = (S)-3-methyl-2-oxopentanoate + L-glutamate [RHEA:24801]
  L-valine + 2-oxoglutarate = 3-methyl-2-oxobutanoate + L-glutamate [RHEA:24813]
